Aspergillus luchuensis IFO 4308

Carbohydrate-active enzymes of this genome, by CAZy family (locus or protein name [GenBank protein]).
Taxonomy ID: 1069201
Lineage: cellular organisms; Eukaryota; Opisthokonta; Fungi; Dikarya; Ascomycota; saccharomyceta; Pezizomycotina; leotiomyceta; Eurotiomycetes; Eurotiomycetidae; Eurotiales; Aspergillaceae; Aspergillus; Aspergillus subgen. Circumdati
Glycoside Hydrolases (GH) in 254 proteins; GlycosylTransferases (GT) in 122 proteins; Polysaccharide Lyases (PL) in 12 proteins; Carbohydrate Esterases (CE) in 19 proteins; Auxiliary Activitys (AA) in 57 proteins; Carbohydrate-Binding Modules (CBM) in 54 proteins

GH1 (3): AKAW2_40173S [BCR98490.1]; AKAW2_50772A [BCS00431.1]; AKAW2_51339S [BCS00998.1]
GH2 (6): AKAW2_20753S [BCR95813.1]; AKAW2_20319A [BCR95379.1]; AKAW2_21556S [BCR96616.1]; AKAW2_81376A [BCS05575.1]; AKAW2_81138A [BCS05337.1]; AKAW2_80582A [BCS04781.1]
GH3 (16): AKAW2_11320A [BCR94274.1]; AKAW2_21040S (fragment) [BCR96100.1]; AKAW2_11596S [BCR94550.1]; AKAW2_31238A [BCR97919.1]; AKAW2_10628S [BCR93582.1]; AKAW2_70725S [BCS03847.1]; AKAW2_51528S [BCS01187.1]; AKAW2_60265A [BCS02001.1]; AKAW2_80545A [BCS04744.1]; AKAW2_70933S [BCS04055.1]; AKAW2_50906S [BCS00565.1]; AKAW2_80034S (fragment) [BCS04234.1]; AKAW2_52066S [BCS01725.1]; AKAW2_60506S [BCS02242.1]; AKAW2_40871A [BCR99188.1]; AKAW2_70948A [BCS04070.1]
GH5 (7): AKAW2_10070S [BCR93024.1]; AKAW2_11396A [BCR94350.1]; AKAW2_31188A (Exg1) [BCR97869.1]; AKAW2_30873A [BCR97554.1]; AKAW2_81270A [BCS05469.1]; AKAW2_70176S [BCS03298.1]; AKAW2_80667S [BCS04866.1]
GH5+CBM1 (2): AKAW2_10447A [BCR93401.1]; AKAW2_70537A (fragment) [BCS03659.1]
GH6 (1): AKAW2_30808A [BCR97489.1]
GH7 (1): AKAW2_11359A [BCR94313.1]
GH7+CBM1 (1): AKAW2_10448A [BCR93402.1]
GH10 (1): AKAW2_10062A [BCR93016.1]
GH11 (4): AKAW2_10193A [BCR93147.1]; AKAW2_20284A [BCR95344.1]; AKAW2_81386S [BCS05585.1]; AKAW2_60293S [BCS02029.1]
GH12 (4): AKAW2_20502A [BCR95562.1]; AKAW2_50925A [BCS00584.1]; AKAW2_50911A [BCS00570.1]; AKAW2_40952A [BCR99269.1]
GH13 (9): AKAW2_10274A [BCR93228.1]; AKAW2_11100A [BCR94054.1]; AKAW2_30313A [BCR96994.1]; AKAW2_70547S (Amy1) [BCS03669.1]; AKAW2_40361S [BCR98678.1]; AKAW2_50638A [BCS00297.1]; AKAW2_60007A [BCS01743.1]; AKAW2_40362S [BCR98679.1]; AKAW2_81191S [BCS05390.1]
GH13+CBM20 (1): AKAW2_80306A [BCS04505.1]
GH13+GH133 (1): AKAW2_20712S [BCR95772.1]
GH13+GT5 (5): AKAW2_30089A [BCR96770.1]; AKAW2_21344S (Ags1_1) [BCR96404.1]; AKAW2_81190A (Ags1_4) [BCS05389.1]; AKAW2_40360A (Ags1_3) [BCR98677.1]; AKAW2_60009S [BCS01745.1]
GH15 (1): AKAW2_81240A [BCS05439.1]
GH15+CBM20 (1): AKAW2_51008A [BCS00667.1]
GH16 (12): AKAW2_20588S [BCR95648.1]; AKAW2_21285A [BCR96345.1]; AKAW2_10126A [BCR93080.1]; AKAW2_10893S [BCR93847.1]; AKAW2_10503S (Crf1) [BCR93457.1]; AKAW2_21535S [BCR96595.1]; AKAW2_10416S [BCR93370.1]; AKAW2_70247A [BCS03369.1]; AKAW2_80135S [BCS04334.1]; AKAW2_41185S [BCR99502.1]; AKAW2_60223A [BCS01959.1]; AKAW2_61290S [BCS03026.1]
GH17 (5): AKAW2_11742S [BCR94696.1]; AKAW2_30671S (Bgl2) [BCR97352.1]; AKAW2_51901S [BCS01560.1]; AKAW2_70554A [BCS03676.1]; AKAW2_50900S [BCS00559.1]
GH18 (11): AKAW2_21612S (fragment) [BCR96672.1]; AKAW2_30058S (fragment) [BCR96739.1]; AKAW2_20647S [BCR95707.1]; AKAW2_10578A [BCR93532.1]; AKAW2_40635A [BCR98952.1]; AKAW2_51722A (Chib1_2) [BCS01381.1]; AKAW2_50559A (Chit42) (fragment) [BCS00218.1]; AKAW2_71071A [BCS04193.1]; AKAW2_50560A (Chib1_1) (fragment) [BCS00219.1]; AKAW2_40597S [BCR98914.1]; AKAW2_40641S (fragment) [BCR98958.1]
GH18+CBM18+GH18 (1): AKAW2_11141S [BCR94095.1]
GH20 (3): AKAW2_20381A [BCR95441.1]; AKAW2_40290A (Hex1_2) [BCR98607.1]; AKAW2_40258A (Hex1_1) [BCR98575.1]
GH26 (1): AKAW2_60022A (Man26A) [BCS01758.1]
GH27 (2): AKAW2_10941S [BCR93895.1]; AKAW2_20324S [BCR95384.1]
GH27+CBM13 (1): AKAW2_52023A (fragment) [BCS01682.1]
GH27+CBMnc (1): AKAW2_40872A [BCR99189.1]
GH28 (21): AKAW2_12038S (fragment) [BCR94992.1]; AKAW2_20051S [BCR95111.1]; AKAW2_30109A [BCR96790.1]; AKAW2_10188A [BCR93142.1]; AKAW2_11039A [BCR93993.1]; AKAW2_10464A [BCR93418.1]; AKAW2_21204A [BCR96264.1]; AKAW2_31125A [BCR97806.1]; AKAW2_12037S (fragment) [BCR94991.1]; AKAW2_81064A (fragment) [BCS05263.1]; AKAW2_51027A [BCS00686.1]; AKAW2_41087A [BCR99404.1]; AKAW2_81378A [BCS05577.1]; AKAW2_52069A [BCS01728.1]; AKAW2_81065A (fragment) [BCS05264.1]; AKAW2_60221S [BCS01957.1]; AKAW2_61115A [BCS02851.1]; AKAW2_70546S [BCS03668.1]; AKAW2_40376A [BCR98693.1]; AKAW2_50730S (fragment) [BCS00389.1]; AKAW2_80728A [BCS04927.1]
GH29 (1): AKAW2_10157S [BCR93111.1]
GH30 (1): AKAW2_10034A (Neg1) [BCR92989.1]
GH31 (7): AKAW2_31072A [BCR97753.1]; AKAW2_20609A [BCR95669.1]; AKAW2_30314A [BCR96995.1]; AKAW2_12086A [BCR95040.1]; AKAW2_10511A [BCR93465.1]; AKAW2_40380S [BCR98697.1]; AKAW2_40594S [BCR98911.1]
GH32 (3): AKAW2_60653A [BCS02389.1]; AKAW2_61175A [BCS02911.1]; AKAW2_52028S [BCS01687.1]
GH33 (1): AKAW2_60324S [BCS02060.1]
GH35 (4): AKAW2_10397S [BCR93351.1]; AKAW2_11761S [BCR94715.1]; AKAW2_41207S [BCR99524.1]; AKAW2_52014A [BCS01673.1]
GH35+CBM67 (1): AKAW2_21066S [BCR96126.1]
GH36 (2): AKAW2_40025S [BCR98342.1]; AKAW2_51297S [BCS00956.1]
GH37 (1): AKAW2_20983A (Nth1) [BCR96043.1]
GH38 (1): AKAW2_10985A (Ams1) [BCR93939.1]
GH43 (8): AKAW2_11725S [BCR94679.1]; AKAW2_40105S [BCR98422.1]; AKAW2_10895S [BCR93849.1]; AKAW2_21493A [BCR96553.1]; AKAW2_60371A [BCS02107.1]; AKAW2_80290S (fragment) [BCS04489.1]; AKAW2_60993S [BCS02729.1]; AKAW2_70238S [BCS03360.1]
GH43+CBM35 (1): AKAW2_52052A [BCS01711.1]
GH43+CBM91 (1): AKAW2_21592S [BCR96652.1]
GH43+CBMnc (1): AKAW2_30798A [BCR97479.1]
GH47 (5): AKAW2_30306S [BCR96987.1]; AKAW2_31015S (Mns1) [BCR97696.1]; AKAW2_10359S (Mns1B) (fragment) [BCR93313.1]; AKAW2_51903A [BCS01562.1]; AKAW2_81001A (Mnl1) [BCS05200.1]
GH51 (5): AKAW2_40075A (fragment) [BCR98392.1]; AKAW2_20231S [BCR95291.1]; AKAW2_40076A (fragment) [BCR98393.1]; AKAW2_30813S [BCR97494.1]; AKAW2_70973S [BCS04095.1]
GH53 (1): AKAW2_31038S [BCR97719.1]
GH54+CBM42 (1): AKAW2_60476A [BCS02212.1]
GH55 (5): AKAW2_12016S [BCR94970.1]; AKAW2_10369S [BCR93323.1]; AKAW2_11092S [BCR94046.1]; AKAW2_71073S (fragment) [BCS04195.1]; AKAW2_71072S (fragment) [BCS04194.1]
GH62 (1): AKAW2_10063S [BCR93017.1]
GH63 (1): AKAW2_60552A (Cwh41) [BCS02288.1]
GH65 (1): AKAW2_20347S [BCR95407.1]
GH67 (1): AKAW2_41206S [BCR99523.1]
GH71 (4): AKAW2_51994A (fragment) [BCS01653.1]; AKAW2_60271S [BCS02007.1]; AKAW2_40627A [BCR98944.1]; AKAW2_51748A [BCS01407.1]
GH71+CBM24+CBM24+CBM24 (1): AKAW2_51960A (fragment) [BCS01619.1]
GH71+CBM24+CBM24+CBM24+CBM24 (1): AKAW2_10020S (fragment) [BCR92974.1]
GH72 (3): AKAW2_10773S [BCR93727.1]; AKAW2_30356S (Gel2) [BCR97037.1]; AKAW2_71038S (Gel1) [BCS04160.1]
GH72+CBM43 (4): AKAW2_40065S (Gas1_1) (fragment) [BCR98382.1]; AKAW2_80778S (Gas1_4) [BCS04977.1]; AKAW2_50973S (Gas1_2) (fragment) [BCS00632.1]; AKAW2_70504A (Gas1_3) [BCS03626.1]
GH74+CBM1 (1): AKAW2_20377S (fragment) [BCR95437.1]
GH75 (2): AKAW2_51449S [BCS01108.1]; AKAW2_50899A [BCS00558.1]
GH76 (10): AKAW2_21395S [BCR96455.1]; AKAW2_31419A (Dcw1_2) [BCR98100.1]; AKAW2_20746S [BCR95806.1]; AKAW2_10047S (Dcw1_1) [BCR93001.1]; AKAW2_30113S [BCR96794.1]; AKAW2_52005A [BCS01664.1]; AKAW2_41034S [BCR99351.1]; AKAW2_80113A [BCS04312.1]; AKAW2_60971A [BCS02707.1]; AKAW2_70642A [BCS03764.1]
GH78 (6): AKAW2_12097S [BCR95051.1]; AKAW2_30158A [BCR96839.1]; AKAW2_20752S [BCR95812.1]; AKAW2_60951S [BCS02687.1]; AKAW2_60294A [BCS02030.1]; AKAW2_71052A [BCS04174.1]
GH79 (3): AKAW2_10994A [BCR93948.1]; AKAW2_40859S (fragment) [BCR99176.1]; AKAW2_40825A (fragment) [BCR99142.1]
GH81 (1): AKAW2_20478S [BCR95538.1]
GH88 (1): AKAW2_20326A [BCR95386.1]
GH92 (5): AKAW2_20084A [BCR95144.1]; AKAW2_30709A [BCR97390.1]; AKAW2_41089A [BCR99406.1]; AKAW2_70252A [BCS03374.1]; AKAW2_51669S [BCS01328.1]
GH93 (1): AKAW2_40957A [BCR99274.1]
GH95 (2): AKAW2_70243A [BCS03365.1]; AKAW2_70041A [BCS03163.1]
GH105 (2): AKAW2_41169S [BCR99486.1]; AKAW2_40973S [BCR99290.1]
GH114 (2): AKAW2_30611A [BCR97292.1]; AKAW2_10957A [BCR93911.1]
GH125 (1): AKAW2_30189A [BCR96870.1]
GH128 (2): AKAW2_70506S [BCS03628.1]; AKAW2_80146A [BCS04345.1]
GH131 (1): AKAW2_30583S [BCR97264.1]
GH132 (2): AKAW2_30375A [BCR97056.1]; AKAW2_11893A (Sun1) [BCR94847.1]
GH135 (4): AKAW2_10956S [BCR93910.1]; AKAW2_50928A [BCS00587.1]; AKAW2_61354A [BCS03090.1]; AKAW2_61353A [BCS03089.1]
GH142 (1): AKAW2_10130A [BCR93084.1]
GHnc (7): AKAW2_11492A [BCR94446.1]; AKAW2_31255A (Exg3) [BCR97936.1]; AKAW2_21235S [BCR96295.1]; AKAW2_31577S [BCR98258.1]; AKAW2_80213S [BCS04412.1]; AKAW2_51152S (Ecm33) [BCS00811.1]; AKAW2_51674S [BCS01333.1]
GT1 (11): AKAW2_31032A (Alg14) [BCR97713.1]; AKAW2_20963A (Alg13) [BCR96023.1]; AKAW2_11580S (Atg26) [BCR94534.1]; AKAW2_30221A (fragment) [BCR96902.1]; AKAW2_21314A [BCR96374.1]; AKAW2_30222A (fragment) [BCR96903.1]; AKAW2_70496A (fragment) [BCS03618.1]; AKAW2_51938A [BCS01597.1]; AKAW2_80070A [BCS04269.1]; AKAW2_60260A [BCS01996.1]; AKAW2_40455S [BCR98772.1]
GT2 (17): AKAW2_11676S (Chs1) [BCR94630.1]; AKAW2_12026S [BCR94980.1]; AKAW2_30534A [BCR97215.1]; AKAW2_21417A [BCR96477.1]; AKAW2_21418S [BCR96478.1]; AKAW2_21144A (fragment) [BCR96204.1]; AKAW2_50818A (Alg5) [BCS00477.1]; AKAW2_80750A [BCS04949.1]; AKAW2_80985S [BCS05184.1]; AKAW2_50984S [BCS00643.1]; AKAW2_51779A [BCS01438.1]; AKAW2_40295A (Chs3) [BCR98612.1]; AKAW2_70372A (Dpm1) [BCS03494.1]; AKAW2_61347A [BCS03083.1]; AKAW2_40514S (Chs2_1) [BCR98831.1]; AKAW2_40758S (Chs2_2) [BCR99075.1]; AKAW2_50941S [BCS00600.1]
GT3 (1): AKAW2_10876S (Gsy1) [BCR93830.1]
GT4 (8): AKAW2_10960S [BCR93914.1]; AKAW2_21031A (Gpi3) [BCR96091.1]; AKAW2_10646A [BCR93600.1]; AKAW2_31399A [BCR98080.1]; AKAW2_31041A (Alg11) [BCR97722.1]; AKAW2_21021A [BCR96081.1]; AKAW2_61355S [BCS03091.1]; AKAW2_41216A (Alg2) [BCR99533.1]
GT8 (5): AKAW2_31156S (Glg2) [BCR97837.1]; AKAW2_40263A (Gnt1_2) [BCR98580.1]; AKAW2_80912S [BCS05111.1]; AKAW2_40261S (Gnt1_1) [BCR98578.1]; AKAW2_80879S (Gnt1_3) [BCS05078.1]
GT15 (3): AKAW2_10844A [BCR93798.1]; AKAW2_31359S (Ktr5) [BCR98040.1]; AKAW2_41065S (Kre2) [BCR99382.1]
GT20 (6): AKAW2_11414A [BCR94368.1]; AKAW2_20164A [BCR95224.1]; AKAW2_11415S [BCR94369.1]; AKAW2_51845A (Tps1) [BCS01504.1]; AKAW2_80941A (Tps2) [BCS05140.1]; AKAW2_40907A [BCR99224.1]
GT21 (1): AKAW2_11840S [BCR94794.1]
GT22 (4): AKAW2_30383S (Alg9) [BCR97064.1]; AKAW2_20899A (Alg12) [BCR95959.1]; AKAW2_51419A (Gpi10) [BCS01078.1]; AKAW2_70812A (Smp3) [BCS03934.1]
GT24 (1): AKAW2_11604A [BCR94558.1]
GT31 (3): AKAW2_30316A [BCR96997.1]; AKAW2_20998S [BCR96058.1]; AKAW2_61210S [BCS02946.1]
GT32 (12): AKAW2_10073A [BCR93027.1]; AKAW2_11724A (Och1_1) [BCR94678.1]; AKAW2_40009S [BCR98326.1]; AKAW2_40246A [BCR98563.1]; AKAW2_41321S (Och1_2) [BCR99638.1]; AKAW2_51822A [BCS01481.1]; AKAW2_81324A [BCS05523.1]; AKAW2_81374A [BCS05573.1]; AKAW2_80656A (fragment) [BCS04855.1]; AKAW2_61065A [BCS02801.1]; AKAW2_81375S (fragment) [BCS05574.1]; AKAW2_60622S [BCS02358.1]
GT33 (1): AKAW2_51942A (Alg1) [BCS01601.1]
GT34 (2): AKAW2_51559A [BCS01218.1]; AKAW2_60387A (Mnn10) [BCS02123.1]
GT35 (1): AKAW2_30497S (Gph1) (fragment) [BCR97178.1]
GT39 (3): AKAW2_11262S (Pmt2) [BCR94216.1]; AKAW2_80850A [BCS05050.1]; AKAW2_70671A [BCS03793.1]
GT41 (1): AKAW2_20605S [BCR95665.1]
GT48 (1): AKAW2_51899S (Fks1) [BCS01558.1]
GT50 (1): AKAW2_81141S (Gpi14) [BCS05340.1]
GT57 (2): AKAW2_30182S (Alg8) [BCR96863.1]; AKAW2_11053A (Alg6) [BCR94007.1]
GT58 (1): AKAW2_31341A (Alg3) [BCR98022.1]
GT59 (1): AKAW2_21364S (Alg10) [BCR96424.1]
GT61 (1): AKAW2_51447S (fragment) [BCS01106.1]
GT62 (3): AKAW2_50871A (Mnn9) [BCS00530.1]; AKAW2_51155S [BCS00814.1]; AKAW2_60153S (Anp1) [BCS01889.1]
GT66 (1): AKAW2_70680S (Stt3) [BCS03802.1]
GT69 (5): AKAW2_11124A [BCR94078.1]; AKAW2_11189A [BCR94143.1]; AKAW2_31570A [BCR98251.1]; AKAW2_51466S (fragment) [BCS01125.1]; AKAW2_51454A [BCS01113.1]
GT71 (4): AKAW2_30326S [BCR97007.1]; AKAW2_60593A [BCS02329.1]; AKAW2_60264S [BCS02000.1]; AKAW2_41229A [BCR99546.1]
GT76 (2): AKAW2_30417S (Gpi18_1) [BCR97098.1]; AKAW2_51508A (Gpi18_2) [BCS01167.1]
GT90 (2): AKAW2_21384S (Cap2_2) [BCR96444.1]; AKAW2_31154S (Cap10) [BCR97835.1]
GTnc (13): AKAW2_20731A [BCR95791.1]; AKAW2_20303A [BCR95363.1]; AKAW2_40134A [BCR98451.1]; AKAW2_11134S [BCR94088.1]; AKAW2_10411S [BCR93365.1]; AKAW2_30138A [BCR96819.1]; AKAW2_40994A [BCR99311.1]; AKAW2_40248A [BCR98565.1]; AKAW2_61014A [BCS02750.1]; AKAW2_80182S [BCS04381.1]; AKAW2_61292S [BCS03028.1]; AKAW2_61323S [BCS03059.1]; AKAW2_71036A [BCS04158.1]
PL1 (7): AKAW2_10010A [BCR92964.1]; AKAW2_21617S [BCR96677.1]; AKAW2_50059S [BCR99717.1]; AKAW2_80377A [BCS04576.1]; AKAW2_60071S [BCS01807.1]; AKAW2_41098A [BCR99415.1]; AKAW2_70998A [BCS04120.1]
PL4 (3): AKAW2_40802S (fragment) [BCR99119.1]; AKAW2_40803S (fragment) [BCR99120.1]; AKAW2_80042S [BCS04241.1]
PL27 (1): AKAW2_40835A [BCR99152.1]
PL42 (1): AKAW2_40858A [BCR99175.1]
CE1 (1): AKAW2_60897S [BCS02633.1]
CE4 (2): AKAW2_30294S [BCR96975.1]; AKAW2_60841A [BCS02577.1]
CE5 (4): AKAW2_40083A [BCR98400.1]; AKAW2_21545A [BCR96605.1]; AKAW2_40906A [BCR99223.1]; AKAW2_80022A (fragment) [BCS04221.1]
CE8 (3): AKAW2_30110S [BCR96791.1]; AKAW2_11047A [BCR94001.1]; AKAW2_50979S (Pme1) [BCS00638.1]
CE9 (1): AKAW2_70721S [BCS03843.1]
CE12 (2): AKAW2_30141S [BCR96822.1]; AKAW2_40185S (Rha1) [BCR98502.1]
CE16 (2): AKAW2_11397A [BCR94351.1]; AKAW2_70975A [BCS04097.1]
CEnc (2): AKAW2_21400S [BCR96460.1]; AKAW2_40895A (fragment) [BCR99212.1]
AA1 (10): AKAW2_10269A [BCR93223.1]; AKAW2_10240A [BCR93194.1]; AKAW2_10498S (fragment) [BCR93452.1]; AKAW2_20289A [BCR95349.1]; AKAW2_80332A [BCS04531.1]; AKAW2_60959S [BCS02695.1]; AKAW2_51676A [BCS01335.1]; AKAW2_70169A [BCS03291.1]; AKAW2_41171S [BCR99488.1]; AKAW2_50773S [BCS00432.1]
AA2 (2): AKAW2_51415A (Ccp1) [BCS01074.1]; AKAW2_51698S [BCS01357.1]
AA3 (30): AKAW2_31587A (fragment) [BCR98268.1]; AKAW2_10793A [BCR93747.1]; AKAW2_11592S (fragment) [BCR94546.1]; AKAW2_30176A [BCR96857.1]; AKAW2_20044A [BCR95104.1]; AKAW2_31588A (fragment) [BCR98269.1]; AKAW2_31451S (fragment) [BCR98132.1]; AKAW2_21573A [BCR96633.1]; AKAW2_31084S (Aox1_1) (fragment) [BCR97765.1]; AKAW2_31452S (fragment) [BCR98133.1]; AKAW2_31442S [BCR98123.1]; AKAW2_20761S (fragment) [BCR95821.1]; AKAW2_61311S [BCS03047.1]; AKAW2_70471S [BCS03593.1]; AKAW2_60482A [BCS02218.1]; AKAW2_60356S [BCS02092.1]; AKAW2_61090A [BCS02826.1]; AKAW2_80495A (fragment) [BCS04694.1]; AKAW2_50938S [BCS00597.1]; AKAW2_80494A (fragment) [BCS04693.1]; AKAW2_81390A [BCS05589.1]; AKAW2_81264A [BCS05463.1]; AKAW2_81126A [BCS05325.1]; AKAW2_80496A [BCS04695.1]; AKAW2_51321A (fragment) [BCS00980.1]; AKAW2_70722A [BCS03844.1]; AKAW2_60400A [BCS02136.1]; AKAW2_51654S [BCS01313.1]; AKAW2_60846S [BCS02582.1]; AKAW2_40975A [BCR99292.1]
AA4 (1): AKAW2_51741S [BCS01400.1]
AA6 (1): AKAW2_20645A (Alta7) [BCR95705.1]
AA8+AA3 (1): AKAW2_71039S [BCS04161.1]
AA9 (3): AKAW2_30208S [BCR96889.1]; AKAW2_30539A [BCR97220.1]; AKAW2_60853S [BCS02589.1]
AA9+CBM1 (3): AKAW2_60257S [BCS01993.1]; AKAW2_60292A [BCS02028.1]; AKAW2_40943A [BCR99260.1]
AA11 (3): AKAW2_31553S (fragment) [BCR98234.1]; AKAW2_40535S [BCR98852.1]; AKAW2_60455A [BCS02191.1]
AA16 (1): AKAW2_10370S [BCR93324.1]
AAnc (1): AKAW2_80380S [BCS04579.1]
CBM1+GH6 (1): AKAW2_81170S [BCS05369.1]
CBM14 (1): AKAW2_60053S [BCS01789.1]
CBM18+CBM18 (1): AKAW2_61103A [BCS02839.1]
CBM18+CBM18+GH18 (1): AKAW2_60602S [BCS02338.1]
CBM18+CBM18+GH18+CBM50 (2): AKAW2_21038S [BCR96098.1]; AKAW2_80274S [BCS04473.1]
CBM18+CE4+CBM18 (1): AKAW2_80093S [BCS04292.1]
CBM18+GH16 (2): AKAW2_11505S (Crf2) [BCR94459.1]; AKAW2_12021S [BCR94975.1]
CBM18+GH18 (1): AKAW2_80517A [BCS04716.1]
CBM21 (1): AKAW2_21179S [BCR96239.1]
CBM48 (2): AKAW2_70317A [BCS03439.1]; AKAW2_60595S [BCS02331.1]
CBM48+GH13 (1): AKAW2_41086A (Glc3) [BCR99403.1]
CBM50 (3): AKAW2_30065A [BCR96746.1]; AKAW2_60605S [BCS02341.1]; AKAW2_71074S [BCS04196.1]
CBM50+CBM50 (3): AKAW2_20444A [BCR95504.1]; AKAW2_80334S [BCS04533.1]; AKAW2_40352A [BCR98669.1]
CBM50+CBM50+CBM18+GH18 (1): AKAW2_12101S [BCR95055.1]
CBM50+CBM50+CBM50 (1): AKAW2_80519S [BCS04718.1]
CBM50+CBM50+CBM50+CBM50 (3): AKAW2_30056A [BCR96737.1]; AKAW2_80538A [BCS04737.1]; AKAW2_60604S [BCS02340.1]
CBM50+GH18 (1): AKAW2_51456S [BCS01115.1]
CBM63 (1): AKAW2_50801A [BCS00460.1]
CBM87+CE18 (1): AKAW2_10959A [BCR93913.1]